Pathway: Glycosphingolipid biosynthesis - lacto and neolacto series - Nesoenas mayeri (pink pigeon)
KEGG pathway nmay00601
Organism: Nesoenas mayeri (pink pigeon)
Derived from the reference map by orthology, which does not show that the pathway is active here.
Only part of this genome's gene assignments is listed here.
Class: Metabolism > Glycan biosynthesis and metabolism

[Reactions]
* Lc3Cer => Lc4Cer. UDP-D-galactose + Lc3Cer <=> UDP + Lc4Cer (R06006, EC 2.4.1.86). Catalysed by beta-1,3-galactosyltransferase 2: B3GALT2 (308043254).
* Lc3Cer => Paragloboside. UDP-D-galactose + Lc3Cer <=> UDP + Paragloboside (R05977, EC 2.4.1.-). Catalysed by beta-1,4-galactosyltransferase 1: B4GALT1 (308051993); beta-1,4-galactosyltransferase 2: B4GALT2 (308042867); beta-1,4-galactosyltransferase 3: B4GALT3 (308050805), LOC308053103 (308053103).
* Lc4Cer => 3'-isoLM1. CMP-N-acetylneuraminate + Lc4Cer <=> CMP + 3'-isoLM1 (R06153, EC 2.4.3.6). Catalysed by N-acetyllactosaminide alpha-2,3-sialyltransferase (sialyltransferase 6): ST3GAL3 (308042765).
* Paragloboside => nLc5Cer. UDP-N-acetyl-D-glucosamine + Paragloboside <=> UDP + nLc5Cer (R05975, EC 2.4.1.149). Catalysed by N-acetyllactosaminide beta-1,3-N-acetylglucosaminyltransferase: B3GNT2 (308038807).
* nLc5Cer => nLc6Cer. UDP-D-galactose + nLc5Cer <=> UDP + nLc6Cer (R06033, EC 2.4.1.-). Catalysed by beta-1,4-galactosyltransferase 1: B4GALT1; beta-1,4-galactosyltransferase 3: B4GALT3, LOC308053103.
* nLc6Cer => nLc7Cer. UDP-N-acetyl-D-glucosamine + nLc6Cer <=> UDP + nLc7Cer (R05974, EC 2.4.1.149). Catalysed by N-acetyllactosaminide beta-1,3-N-acetylglucosaminyltransferase: B3GNT2.
* VI2Fuc-nLc6 => (Gal)3 (Glc)1 (GlcNAc)2 (LFuc)2 (Cer)1. GDP-L-fucose + VI2Fuc-nLc6 <=> GDP + G00081 (R06076, EC 2.4.1.152). Catalysed by 4-galactosyl-N-acetylglucosaminide 3-alpha-L-fucosyltransferase: FUT9 (308039427).
* (Gal)3 (Glc)1 (GlcNAc)2 (LFuc)2 (Cer)1 => Trifucosyl Lewis y. GDP-L-fucose + G00081 <=> GDP + Trifucosyl Lewis y (R06227, EC 2.4.1.152). Catalysed by 4-galactosyl-N-acetylglucosaminide 3-alpha-L-fucosyltransferase: FUT9.
* nLc6Cer => V3Fuc-nLc6Cer. GDP-L-fucose + nLc6Cer <=> GDP + V3Fuc-nLc6Cer (R06038, EC 2.4.1.152). Catalysed by 4-galactosyl-N-acetylglucosaminide 3-alpha-L-fucosyltransferase: FUT9.
* V3Fuc-nLc6Cer => V3Fuc,III3Fuc-nLc6Cer. GDP-L-fucose + V3Fuc-nLc6Cer <=> GDP + V3Fuc,III3Fuc-nLc6Cer (R06221, EC 2.4.1.152). Catalysed by 4-galactosyl-N-acetylglucosaminide 3-alpha-L-fucosyltransferase: FUT9.
* nLc6Cer => III3Fuc-nLc6Cer. GDP-L-fucose + nLc6Cer <=> GDP + III3Fuc-nLc6Cer (R06230, EC 2.4.1.152). Catalysed by 4-galactosyl-N-acetylglucosaminide 3-alpha-L-fucosyltransferase: FUT9.
* IV2Fuc-nLc4Cer => III3,IV2Fuc-nLc4Cer. GDP-L-fucose + IV2Fuc-nLc4Cer <=> GDP + III3,IV2Fuc-nLc4Cer (R06095, EC 2.4.1.152). Catalysed by 4-galactosyl-N-acetylglucosaminide 3-alpha-L-fucosyltransferase: FUT9.
* Paragloboside => III3Fuc-nLc4Cer. GDP-L-fucose + Paragloboside <=> GDP + III3Fuc-nLc4Cer (R06025, EC 2.4.1.152). Catalysed by 4-galactosyl-N-acetylglucosaminide 3-alpha-L-fucosyltransferase: FUT9.
* nLc8Cer => (Gal)4 (Glc)1 (GlcNAc)3 (LFuc)1 (Cer)1. GDP-L-fucose + nLc8Cer <=> GDP + G00084 (R06039, EC 2.4.1.152). Catalysed by 4-galactosyl-N-acetylglucosaminide 3-alpha-L-fucosyltransferase: FUT9.
* (Gal)4 (Glc)1 (GlcNAc)3 (LFuc)1 (Cer)1 => (Gal)4 (Glc)1 (GlcNAc)3 (LFuc)2 (Cer)1. GDP-L-fucose + G00084 <=> GDP + G00085 (R06222, EC 2.4.1.152). Catalysed by 4-galactosyl-N-acetylglucosaminide 3-alpha-L-fucosyltransferase: FUT9.
* (Gal)4 (Glc)1 (GlcNAc)3 (LFuc)2 (Cer)1 => (Gal)4 (Glc)1 (GlcNAc)3 (LFuc)3 (Cer)1. GDP-L-fucose + G00085 <=> GDP + G00086 (R06224, EC 2.4.1.152). Catalysed by 4-galactosyl-N-acetylglucosaminide 3-alpha-L-fucosyltransferase: FUT9.
